A KEGG organism pathway
Organism: Strongylocentrotus purpuratus (purple sea urchin) (Eukaryotes > Animals > other Deuterostomes > Echinoderms)
The steps and any description are KEGG's general ones. This genome's genes are matched to them by orthology.

Interactions and regulation (reference wiring, genes placed by orthology):
  Key: -> activation, -| inhibition, => induced expression, =| repressed expression, --- binding, -+- dissociation, ..> indirect effect, -/- lost interaction, ... state change.
  115929733 [TGFB2]/588471 [TGFB2] -> tgfbr2/593908 [TGFBR1]
  tgfbr2/593908 [TGFBR1] -> Sp-Smad2/3
  ADP -> stk11
  stk11 -> 100888004 [PRKAA] group (100888004 [PRKAA], 115919071 [PRKAB], 592944 [PRKAB], 105446625 [PRKAG], 756927 [PRKAG]); 585334 [FOXO1] (phosphorylation)
  100888004 [PRKAA] group -> 585334 [FOXO1] (phosphorylation)
  AMP -> stk11
  115918267 [SMAD4]/575230 [SMAD4] -> Sp-Smad2/3
  580919 [JNK] -> 585334 [FOXO1] (phosphorylation)
  nlk -| 585334 [FOXO1] (phosphorylation)
  100890677 [IRS1] -> pik3ca/588097 [PIK3CA_B_D]/588766 [PIK3R1_2_3]
  pik3ca/588097 [PIK3CA_B_D]/588766 [PIK3R1_2_3] -> Phosphatidylinositol-3,4,5-trisphosphate
  Phosphatidylinositol-3,4,5-trisphosphate -> pdpk1
  pdpk1 -> 115929578 [AKT]/582192 [AKT]/582897 [AKT]; 576586 [SGK3] (phosphorylation)
  576586 [SGK3] -| 585334 [FOXO1] (phosphorylation)
  115929578 [AKT]/582192 [AKT]/582897 [AKT] -| 585334 [FOXO1] (phosphorylation)
  115918458 [PTEN] group (115918458 [PTEN], 115921675 [PTEN], 590938 [PTEN], 591554 [PTEN]) -| Phosphatidylinositol-3,4,5-trisphosphate (dephosphorylation)
  L-Glutamate -> 577623 [GRM1]/756752 [GRM1]
  577623 [GRM1]/756752 [GRM1] --- 583805 [HOMER]
  583805 [HOMER] -> pik3ca/588097 [PIK3CA_B_D]/588766 [PIK3R1_2_3] (indirect effect)
  115919135 [P38]/577728 [P38] -> 585334 [FOXO1] (phosphorylation)
  cdk2 -| 585334 [FOXO1] (phosphorylation)
  590987 [PRMT1] -> 585334 [FOXO1] (methylation)
  115918603 [USP7]/575057 [USP7] -| 585334 [FOXO1]
  585334 [FOXO1] => 576779 [CCNB2]/591240 [CCNB3]; 115927903 [CCND1]/373245 [CCND1]; ccng2; 594490 [RBL2]; plk1/plk4/584420 [PLK2]; 100893493 [GADD45]; 105444300 [TNFSF6]/115922386 [TNFSF6]; 100891737 [TNFSF10]; 115918595 [ATG12]/582719 [ATG12]; gabarap group (gabarap, gabarapl2, 115920369 [GABARAP], 581664 [GABARAP], 581720 [GABARAP]); 100888042 [katE]/548621 [katE]; sod2/586977 [SOD2]; atm/105440179 [ATM]; 752532 [pckA]; 578064 [G6PC]/587212 [G6PC]; rag1; 756255 [FBXO25_32]
  586488 [EGFR] -> 580900 [GRB2]/583430 [GRB2]/756009 [GRB2]
  580900 [GRB2]/583430 [GRB2]/756009 [GRB2] -> 576982 [SOS]
  576982 [SOS] -> 115918863 [KRAS]/578859 [KRAS]
  115918863 [KRAS]/578859 [KRAS] -> 575613 [BRAF]
  575613 [BRAF] -> 576066 [MAP2K1] (phosphorylation)
  576066 [MAP2K1] -> 373525 [ERK] (phosphorylation)
  373525 [ERK] -| 585334 [FOXO1] (phosphorylation)

Genes:
  115929733: transforming growth factor beta-2 proprotein-like [K13376]
  588471: transforming growth factor beta-2 proprotein [K13376]
  593908: TGF-beta receptor type-1 [K04674; EC 2.7.11.30]
  tgfbr2 (580712): TGF-beta receptor type-2 [K04388; EC 2.7.11.30]
  115918267: mothers against decapentaplegic homolog 4-like isoform X1 [K04501]
  575230: mothers against decapentaplegic homolog 4 isoform X1 [K04501]
  Sp-Smad2/3 (577345): uncharacterized protein LOC577345 [K23605]
  stk11 (575272): serine/threonine-protein kinase stk11 [K07298; EC 2.7.11.1]
  100888004: 5'-AMP-activated protein kinase catalytic subunit alpha-2 [K07198; EC 2.7.11.31]
  115919071: 5'-AMP-activated protein kinase subunit beta-1-like isoform X1 [K07199]
  592944: 5'-AMP-activated protein kinase subunit beta-1 isoform X1 [K07199]
  105446625: 5'-AMP-activated protein kinase subunit gamma-1-like isoform X1 [K07200]
  756927: 5'-AMP-activated protein kinase subunit gamma-1 isoform X1 [K07200]
  nlk (574783): serine/threonine-protein kinase NLK2 isoform X1 [K04468; EC 2.7.11.24]
  skp2 (574970): S-phase kinase-associated protein 2 [K03875]
  100893740: uncharacterized protein LOC100893740 isoform X1 [K06643; EC 2.3.2.27]
  577224: CREB-binding protein isoform X5 [K04498; EC 2.3.1.48]
  105443501: NAD-dependent protein deacetylase sirtuin-1 isoform X1 [K11411; EC 2.3.1.286]
  591711: LOW QUALITY PROTEIN: NAD-dependent protein deacetylase sirtuin-1 [K11411; EC 2.3.1.286]
  115918603: ubiquitin carboxyl-terminal hydrolase 7-like isoform X1 [K11838; EC 3.4.19.12]
  575057: ubiquitin carboxyl-terminal hydrolase 7 isoform X1 [K11838; EC 3.4.19.12]
  580919: stress-activated protein kinase JNK isoform X1 [K04440; EC 2.7.11.24]
  100890677: insulin receptor substrate 1 isoform X1 [K16172]
  588097: phosphatidylinositol 4,5-bisphosphate 3-kinase catalytic subunit beta isoform [K00922; EC 2.7.1.153]
  pik3ca (754280): phosphatidylinositol 4,5-bisphosphate 3-kinase catalytic subunit alpha isoform [K00922; EC 2.7.1.153]
  588766: phosphatidylinositol 3-kinase regulatory subunit gamma [K02649]
  pdpk1 (581490): 3-phosphoinositide-dependent protein kinase 1 [K06276; EC 2.7.11.1]
  115918458: phosphatidylinositol 3,4,5-trisphosphate 3-phosphatase and dual-specificity protein phosphatase PTEN-like [K01110; EC 3.1.3.16, 3.1.3.48, 3.1.3.67]
  115921675: phosphatidylinositol 3,4,5-trisphosphate 3-phosphatase and dual-specificity protein phosphatase PTEN-like [K01110; EC 3.1.3.16, 3.1.3.48, 3.1.3.67]
  590938: phosphatidylinositol 3,4,5-trisphosphate 3-phosphatase and dual-specificity protein phosphatase PTEN [K01110; EC 3.1.3.16, 3.1.3.48, 3.1.3.67]
  591554: phosphatidylinositol 3,4,5-trisphosphate 3-phosphatase and dual-specificity protein phosphatase PTEN [K01110; EC 3.1.3.16, 3.1.3.48, 3.1.3.67]
  115929578: LOW QUALITY PROTEIN: RAC serine/threonine-protein kinase-like [K04456; EC 2.7.11.1]
  582192: RAC-gamma serine/threonine-protein kinase [K04456; EC 2.7.11.1]
  582897: RAC-gamma serine/threonine-protein kinase [K04456; EC 2.7.11.1]
  576586: serine/threonine-protein kinase Sgk1 [K13304; EC 2.7.11.1]
  585334: forkhead box protein O1 [K07201]
  577623: metabotropic glutamate receptor 1 [K04603]
  756752: metabotropic glutamate receptor 1-like [K04603]
  583805: homer protein homolog 2 isoform X1 [K15010]
  586488: receptor tyrosine-protein kinase erbB-4 isoform X1 [K04361; EC 2.7.10.1]
  580900: protein enhancer of sevenless 2B [K04364]
  583430: protein enhancer of sevenless 2B isoform X1 [K04364]
  756009: growth factor receptor-bound protein 2 isoform X1 [K04364]
  576982: son of sevenless homolog 2 [K03099]
  115918863: GTPase HRas [K07827]
  578859: GTPase HRas [K07827]
  575613: serine/threonine-protein kinase A-Raf isoform X1 [K04365; EC 2.7.11.1]
  576066: dual specificity mitogen-activated protein kinase kinase 1 isoform X2 [K04368; EC 2.7.12.2]
  373525: MAP kinase [K04371; EC 2.7.11.24]
  115919135: mitogen-activated protein kinase 14-like [K04441; EC 2.7.11.24]
  577728: mitogen-activated protein kinase 14 [K04441; EC 2.7.11.24]
  cdk2 (585950): cyclin-dependent kinase 2 [K02206; EC 2.7.11.22]
  590987: protein arginine N-methyltransferase 1 [K11434; EC 2.1.1.319]
  foxg1 (583688): forkhead transcription factor G [K09385]
  576779: cyclin B [K21770]
  591240: G2/mitotic-specific cyclin-B3 [K21771]
  115927903: G1/S-specific cyclin-D1-like [K04503]
  373245: cyclin D [K04503]
  ccng2 (583834): cyclin-G1 [K10146]
  594490: retinoblastoma-like protein 1 [K16332]
  plk1 (587774): serine/threonine-protein kinase PLK1 [K06631; EC 2.7.11.21]
  584420: serine/threonine-protein kinase PLK1 isoform X1 [K08861; EC 2.7.11.21]
  plk4 (589028): serine/threonine-protein kinase PLK4 [K08863; EC 2.7.11.21]
  100893493: growth arrest and DNA damage-inducible protein GADD45 alpha isoform X1 [K04402]
  105444300: lymphotoxin-alpha-like [K04389]
  115922386: lymphotoxin-alpha-like [K04389]
  100891737: lymphotoxin-alpha [K04721]
  115918595: autophagy protein 12-like [K08336]
  582719: autophagy protein 12-like [K08336]
  gabarap (105447194): gamma-aminobutyric acid receptor-associated protein [K08341]
  gabarapl2 (115918375): gamma-aminobutyric acid receptor-associated protein-like 2 [K08341]
  115920369: gamma-aminobutyric acid receptor-associated protein-like 2 [K08341]
  581664: gamma-aminobutyric acid receptor-associated protein-like 2 [K08341]
  581720: LOW QUALITY PROTEIN: gamma-aminobutyric acid receptor-associated protein-like 2 [K08341]
  100888042: catalase-like [K03781; EC 1.11.1.6]
  548621: catalase [K03781; EC 1.11.1.6]
  sod2 (580111): superoxide dismutase [Mn], mitochondrial [K04564; EC 1.15.1.1]
  586977: uncharacterized protein LOC586977 [K04564; EC 1.15.1.1]
  atm (100889659): serine-protein kinase ATM [K04728; EC 2.7.11.1]
  105440179: serine-protein kinase ATM-like [K04728; EC 2.7.11.1]
  752532: phosphoenolpyruvate carboxykinase, cytosolic [GTP] isoform X1 [K01596; EC 4.1.1.32]
  578064: glucose-6-phosphatase 3 [K01084; EC 3.1.3.9]
  587212: glucose-6-phosphatase 3 [K01084; EC 3.1.3.9]
  rag1 (588498): recombination activating protein 1-like [K10628; EC 2.3.2.27]
  756255: F-box only protein 32 isoform X1 [K10305]

This pathway is FoxO signaling pathway - Strongylocentrotus purpuratus (purple sea urchin).
KEGG pathway spu04068
Class: Environmental Information Processing > Signal transduction

The forkhead box O (FOXO) family of transcription factors regulates the expression of genes in cellular physiological events including apoptosis, cell-cycle control, glucose metabolism, oxidative stress resistance, and longevity. A central regulatory mechanism of FOXO proteins is phosphorylation by the serine-threonine kinase Akt/protein kinase B (Akt/PKB), downstream of phosphatidylinositol 3-kinase (PI3K), in response to insulin or several growth factors. Phosphorylation at three conserved residues results in the export of FOXO proteins from the nucleus to the cytoplasm, thereby decreasing expression of FOXO target genes. In contrast, the stress-activated c-Jun N-terminal kinase (JNK) and the energy sensing AMP-activated protein kinase (AMPK), upon oxidative and nutrient stress stimuli phosphorylate and activate FoxOs. Aside from PKB, JNK and AMPK, FOXOs are regulated by multiple players through several post-translational modifications, including phosphorylation, but also acetylation, methylation and ubiquitylation.
